Tricarboxylic acid cycle in Westerdykella ornata

Class: Carbohydrate metabolism. Proteins placed by automatic annotation (unreviewed entries).

Sub-pathway: succinate from succinyl-CoA (ligase route)
Step 1 of 1: succinate--CoA ligase (ADP-forming) (EC 6.2.1.5). Genes: EI97DRAFT_423519 (A0A6A6JC72)
  succinate + ATP + CoA = succinyl-CoA + ADP + phosphate [RHEA:17661]

Sub-pathway: fumarate from succinate (eukaryal route)
Step 1 of 1: succinate dehydrogenase (EC 1.3.5.1). Genes: EI97DRAFT_237710 (A0A6A6J5U6), EI97DRAFT_428789 (A0A6A6JVP3)
  a quinone + succinate = fumarate + a quinol [RHEA:40523]

Not placed at a step:
Other members. Genes: EI97DRAFT_429859 (A0A6A6JTZ7)
